# RNA processing > RNA surveillance > mRNA deadenylation-dependent decay > mRNA deadenylation > CCR4-NOT complex

Organism: Physcomitrium patens
Source: MapMan bin assignment (PLAZA 5.0)

RNA processing > RNA surveillance > mRNA deadenylation-dependent decay > mRNA deadenylation > CCR4-NOT complex > deadenylase component CCR4 (4):
- LOC112273279 (carbon catabolite repressor protein 4 homolog 1)
- LOC112275972 (carbon catabolite repressor protein 4 homolog 1)
- LOC112276947 (carbon catabolite repressor protein 4 homolog 1)
- Pp3c8_24970

RNA processing > RNA surveillance > mRNA deadenylation-dependent decay > mRNA deadenylation > CCR4-NOT complex > scaffold component NOT1 (3):
- LOC112274499 (uncharacterized LOC112274499)
- LOC112281995 (uncharacterized LOC112281995)
- Pp3c6_26730

RNA processing > RNA surveillance > mRNA deadenylation-dependent decay > mRNA deadenylation > CCR4-NOT complex > component NOT2 (3):
LOC112273440, LOC112276073, LOC112287760

RNA processing > RNA surveillance > mRNA deadenylation-dependent decay > mRNA deadenylation > CCR4-NOT complex > component NOT3/5 (2):
- LOC112285694 (uncharacterized LOC112285694)
- LOC112276707 (uncharacterized LOC112276707)

Identifier: 16.4.2.1.2
Parent bin: RNA processing > RNA surveillance > mRNA deadenylation-dependent decay > mRNA deadenylation
Child terms with annotated genes: RNA processing > RNA surveillance > mRNA deadenylation-dependent decay > mRNA deadenylation > CCR4-NOT complex > deadenylase component CCR4 (4); RNA processing > RNA surveillance > mRNA deadenylation-dependent decay > mRNA deadenylation > CCR4-NOT complex > scaffold component NOT1 (3); RNA processing > RNA surveillance > mRNA deadenylation-dependent decay > mRNA deadenylation > CCR4-NOT complex > component NOT2 (3); RNA processing > RNA surveillance > mRNA deadenylation-dependent decay > mRNA deadenylation > CCR4-NOT complex > component NOT3/5 (2)
